MapMan bin: Phytohormone action > salicylic acid > perception and signal transduction
Species: Spirodela polyrhiza
Database: MapMan bin assignment (MapMan store resource 545)
Identifier: 11.8.2
Parent bin: Phytohormone action > salicylic acid
Child terms with annotated genes: Phytohormone action > salicylic acid > perception and signal transduction > receptor protein (NPR3/4) (1); Phytohormone action > salicylic acid > perception and signal transduction > receptor protein (NPR1) (1)

Phytohormone action > salicylic acid > perception and signal transduction > receptor protein (NPR3/4) (1):
- spipo0g0040600

Phytohormone action > salicylic acid > perception and signal transduction > receptor protein (NPR1) (1):
spipo5g0007500
